Lysine metabolism in Myxococcus xanthus DK 1622
Subsystem of EMBL GEMs Myxococcus xanthus DK 1622, a genome-scale metabolic model of Myxococcus xanthus DK 1622. It holds 6 reactions and 5 genes.
The model file names no subsystems; reactions are grouped by the subsystem or pathway that their identifiers have in BiGG, VMH, KEGG or MetaCyc, so a group may be only a fragment of its pathway.

1. Lysine oxygenase (LYSMO), EC 1.13.12.2
   L-Lysine + O2 -> CO2 + H+ + H2O + 5-Aminopentanamide  (cytosol)

2. APENTAMAH, EC 3.5.1.30
   H2O + 5-Aminopentanamide -> 5-Aminopentanoate + Ammonia  (cytosol)

3. 5-aminopentanoate:2-oxoglutarate aminotransferase (APTNAT), EC 2.6.1.48
   2-Oxoglutarate + 5-Aminopentanoate <-> L-Glutamate + 5-Oxopentanoate  (cytosol)

4. Glutarate-semialdehyde:NAD+ oxidoreductase (OXPTNDH), EC 1.2.1.20
   H2O + Nicotinamide adenine dinucleotide + 5-Oxopentanoate -> 2 H+ + Nicotinamide adenine dinucleotide - reduced + Glutarate  (cytosol)
   Genes: MXAN_RS02945 [WP_011550738_1] or MXAN_RS11245 [WP_011552401_1] or MXAN_RS13775 [WP_011552905_1] or MXAN_RS29290 [WP_011555986_1]

5. Glutaryl-CoA synthetase (GLCOAS), EC 6.2.1.6
   ATP + Coenzyme A + Glutarate -> ADP + Phosphate + Glutaryl-CoA  (cytosol)
   Genes: sucD [WP_011553571_1]

6. Glutaryl-CoA dehydrogenase (citosol) (GLUTCOADHc), EC 1.3.99.7
   Flavin adenine dinucleotide oxidized + H+ + Glutaryl-CoA -> Crotonoyl-CoA + CO2 + Flavin adenine dinucleotide reduced  (cytosol)

Genes: sucD, MXAN_RS02945, MXAN_RS11245, MXAN_RS13775, MXAN_RS29290